GDF6
Organism: Bos taurus
Protein name: Growth/differentiation factor 6

Receptors in cell-cell communication lists:
1. ACVR2A (Activin receptor type-2A): listed by ConnectomeDB2025; inferred from the human pair; PMID 16049014, 21702718
2. ACVR2B (Activin receptor type-2B): listed by ConnectomeDB2025; inferred from the human pair; PMID 21702718
3. BMPR1A: listed by ConnectomeDB2025; inferred from the human pair; PMID 16049014, 21702718
4. BMPR1B: listed by ConnectomeDB2025; inferred from the human pair; PMID 16049014, 21702718, 9525338
5. BMPR2: listed by ConnectomeDB2025; inferred from the human pair; PMID 16049014, 21702718, 9525338